Coenzyme A biosynthesis in Rhizobium esperanzae

Class: Cofactor biosynthesis. Proteins placed by automatic annotation (unreviewed entries).

Sub-pathway: CoA from (R)-pantothenate
Step 1 of 5: pantothenate kinase (EC 2.7.1.33). Genes: coaA (GGE15_006162, A0A7W6USL9)
  (R)-pantothenate + ATP = (R)-4'-phosphopantothenate + ADP + H(+) [RHEA:16373]
Step 3 of 5: phosphopantothenoylcysteine decarboxylase (EC 4.1.1.36); phosphopantothenate--cysteine ligase (CTP) (EC 6.3.2.5). Genes: coaBC (GGE15_002129, A0A7W6UKQ9)
  N-[(R)-4-phosphopantothenoyl]-L-cysteine + H(+) = (R)-4'-phosphopantetheine + CO2 [RHEA:16793]
  (R)-4'-phosphopantothenate + L-cysteine + CTP = N-[(R)-4-phosphopantothenoyl]-L-cysteine + CMP + diphosphate + H(+) [RHEA:19397]
Step 4 of 5: pantetheine-phosphate adenylyltransferase (EC 2.7.7.3). Genes: coaD (GGE15_000285, A0A7W6UF48)
  (R)-4'-phosphopantetheine + ATP + H(+) = 3'-dephospho-CoA + diphosphate [RHEA:19801]
Step 5 of 5: dephospho-CoA kinase (EC 2.7.1.24). Genes: coaE (GGE15_006126, A0A7W6UR58)
  3'-dephospho-CoA + ATP = ADP + CoA + H(+) [RHEA:18245]
